2041840.3 (emmamglass/ProbioticsAndWomensHealth): Nitrogen metabolism
Organism: Galactobacillus timonensis
4 reactions and 8 genes.
The model file names no subsystems; reactions are grouped by the subsystem or pathway that their identifiers have in BiGG, VMH, KEGG or MetaCyc, so a group may be only a fragment of its pathway.
Identifiers like kzo:NCTC404_00123 are KEGG genes, often of other species, which seem to stand in for this genome's matching genes.

1. ATP:carbamate phosphotransferase (rxn01016_c), EC 2.7.2.2
   Carbamate + ATP <=> ADP + Carbamoylphosphate  (cytosol)
   Genes: kzo:NCTC404_00123 or haxi:HAALTHF_04080n or erh:ERH_0797

2. Hydroxylamine Reductase (Nadh) (rxn27936_c), EC 1.7.1.10, 1.7.99.1
   Hydroxylamine + NADH + 2 H+ => H2O + NAD + NH3  (cytosol)
   Genes: cct:CC1_07990 or cpro:CPRO_12320

3. reduced ferredoxin:dinitrogen oxidoreductase (ATP-hydrolysing) (rxn06874_c), EC 1.18.6.1
   N2 + 16 H2O + 16 ATP + 8 Reducedferredoxin <=> 16 ADP + 16 Phosphate + 2 NH3 + 6 H+ + 8 Oxidizedferredoxin + H2  (cytosol)
   Genes: cpat:CLPA_c33550 or slt:Slit_0881 or fsu:Fisuc_1075

4. Ammonia:ferredoxin oxidoreductase (rxn05893_c), EC 1.7.7.1
   2 H2O + NH3 + 6 Oxidizedferredoxin <=> Nitrite + 7 H+ + 6 Reducedferredoxin  (cytosol)